Glycerol degradation via glycerol kinase pathway in Prauserella rugosa

Class: Polyol metabolism. Proteins placed by automatic annotation (unreviewed entries).

Sub-pathway: sn-glycerol 3-phosphate from glycerol
Step 1 of 1: glycerol kinase (EC 2.7.1.30). Genes: glpK (JD82_04257, A0A660CGA0)
  glycerol + ATP = sn-glycerol 3-phosphate + ADP + H(+) [RHEA:21644]
